Pyridoxal 5'-phosphate biosynthesis in Lineolata rhizophorae

Class: Cofactor biosynthesis. Proteins placed by automatic annotation (unreviewed entries).

Member: pyridoxal 5'-phosphate synthase (glutamine hydrolyzing) (EC 4.3.3.6). Genes: BDY21DRAFT_286441 (A0A6A6P093)
  aldehydo-D-ribose 5-phosphate + D-glyceraldehyde 3-phosphate + L-glutamine = pyridoxal 5'-phosphate + L-glutamate + phosphate + 3 H2O + H(+) [RHEA:31507]
